aliphatic glucosinolate biosynthesis, side chain elongation cycle

Organism: Zea mays CML69
Source: MaizeGDB_E2P2_CML69 E2P2 pathway table (computationally predicted pathway/genome database)

Identifier: PWYQT-4450
Synonyms: methionine elongation
Pathway class: Glucosinolate Biosynthesis
Linked pathways: 10-(methylsulfanyl)-2-oxodecanoate -> glucosinolate biosynthesis from hexahomomethionine; 9-(methylsulfanyl)-2-oxononanoate -> glucosinolate biosynthesis from pentahomomethionine; 8-(methylsulfanyl)-2-oxooctanoate -> glucosinolate biosynthesis from tetrahomomethionine; 7-(methylsulfanyl)-2-oxoheptanoate -> glucosinolate biosynthesis from trihomomethionine; 6-(methylsulfanyl)-2-oxohexanoate -> glucosinolate biosynthesis from dihomomethionine; 5-(methylthio)-2-oxopentanoate -> glucosinolate biosynthesis from homomethionine -> L-homomethionine biosynthesis
Evidence in the reference record: author statement, experimental
References: PMID 12049923, 16669764, 11198818, 15860428, 11402209, 11706188, 14740211, 17369439, 16702431

Summary (from the reference record of this pathway):
General Background The biosynthesis of aliphatic glucosinolates is divided into three major stages, first the chain elongation of amino acids such as methionine (this pathway) and phenylalanine, followed by the core biosynthesis of the glucosinolates (compare glucosinolate biosynthesis from homomethionine) and finally secondary modifications of the glucosinolates [PMID 12049923] [PMID 16669764]. The structural diversity of glucosinolates results from different precursor amino acids, varying length of the side chain and different patterns of secondary oxidation and esterification. Over 120 different glucosinolates have been described so far in plants [PMID 11198818]. Glucosinolates belong to one of the largest group of secondary metabolites found in the model plant Arabidopsis thaliana [PMID 15860428], where 39 glucosinolates have been identified in 34 different ecotypes indicating the plasticity of glucosinolate biosynthesis. A significant part of that diversity of aliphatic glucosinolates in Arabidopsis is based on varying side chain length [PMID 11402209]. About This Pathway The reaction sequence that is characteristic for the side chain elongation of methionine comprises three steps. Those reactions form a cycle which is repeatedly run through for the production of the C3 to C8 glucosinolates (the number of C refers to the number of methylene groups in the side chain) found in Arabidopsis [PMID 17369439]. The first step is the condensation of acetyl-CoA with the deaminated 2-oxo-derivative of methionine, followed by the isomerization of the generated 2-malate derivative to form a 3-malate derivative which finally undergoes oxidative decarboxylation yielding a 2-oxo acid that is elongated by one more methylene group and can either reenter the cycle or proceed to the core biosynthetic steps [PMID 16669764]. This side chain elongation cycle very much resembles the reaction sequence being found in leucine biosynthesis. Therefore it was not surprising that enzymes of leucine biosynthesis also function in methionine chain elongation leading to glucosinolate biosynthesis, and vise versa [PMID 18162591, 19597944, 19674406].

Reaction steps:
1. 5-(methylthio)-2-oxopentanoate + acetyl-CoA + H2O => H+ + 2-[(3'-methylthio)propyl]malate + coenzyme A (EC 2.3.3.c; RXNQT-4163)
   enzyme: enzyme, encoded by Zm00020ab301810
2. 2-[(3'-methylthio)propyl]malate => 2-[(2'-methylthio)propyl]maleate + H2O (RXN-18184)
   no enzyme is linked to this step in the database
3. 2-[(2'-methylthio)propyl]maleate + H2O => 3-[(3'-methylsulfanyl)propyl]malate (RXN-18185)
   no enzyme is linked to this step in the database
4. 3-[(3'-methylsulfanyl)propyl]malate + NAD+ <=> 3-carboxy-6-(methylsulfanyl)-2-oxohexanoate + NADH + H+ (RXN-18208)
   no enzyme is linked to this step in the database
5. 3-carboxy-6-(methylsulfanyl)-2-oxohexanoate + H+ => 6-(methylsulfanyl)-2-oxohexanoate + CO2 (RXN-18209; spontaneous)
6. 6-(methylsulfanyl)-2-oxohexanoate + acetyl-CoA + H2O => H+ + 2-[(4'-methylthio)butyl]malate + coenzyme A (EC 2.3.3.c; RXNQT-4166)
   no enzyme is linked to this step in the database
7. 2-[(4'-methylthio)butyl]malate <=> 2-[(2'-methylthio)butyl]maleate + H2O (RXN-18186)
   no enzyme is linked to this step in the database
8. 2-[(2'-methylthio)butyl]maleate + H2O <=> 3-[(4'-methylsulfanyl)butyl]malate (RXN-18187)
   no enzyme is linked to this step in the database
9. 3-[(4'-methylsulfanyl)butyl]malate + NAD+ <=> 3-carboxy-7-(methylsulfanyl)-2-oxoheptanoate + NADH + H+ (RXN-18206)
   no enzyme is linked to this step in the database
10. 3-carboxy-7-(methylsulfanyl)-2-oxoheptanoate + H+ => 7-(methylsulfanyl)-2-oxoheptanoate + CO2 (RXN-18207; spontaneous)
11. 7-(methylsulfanyl)-2-oxoheptanoate + acetyl-CoA + H2O => H+ + 2-[(5'-methylthio)pentyl]malate + coenzyme A (EC 2.3.3.c; RXNQT-4169)
   no enzyme is linked to this step in the database
   follows step 1
12. 2-[(5'-methylthio)pentyl]malate <=> 2-[(2'-methylthio)pentyl]maleate + H2O (RXN-18188)
   no enzyme is linked to this step in the database
13. 2-[(2'-methylthio)pentyl]maleate + H2O <=> 3-[(5'-methylsulfanyl)pentyl]malate (RXN-18189)
   no enzyme is linked to this step in the database
14. 3-[(5'-methylsulfanyl)pentyl]malate + NAD+ <=> 3-carboxy-8-(methylsulfanyl)-2-oxooctanoate + NADH + H+ (RXN-18204)
   no enzyme is linked to this step in the database
15. 3-carboxy-8-(methylsulfanyl)-2-oxooctanoate + H+ => 8-(methylsulfanyl)-2-oxooctanoate + CO2 (RXN-18205; spontaneous)
16. 8-(methylsulfanyl)-2-oxooctanoate + acetyl-CoA + H2O => H+ + 2-[(6'-methylthio)hexyl]malate + coenzyme A (EC 2.3.3.c; RXNQT-4172)
   no enzyme is linked to this step in the database
17. 2-[(6'-methylthio)hexyl]malate <=> 2-[(2'-methylthio)hexyl]maleate + H2O (RXN-18190)
   no enzyme is linked to this step in the database
18. 2-[(2'-methylthio)hexyl]maleate + H2O <=> 3-[(6'-methylsulfanyl)hexyl]malate (RXN-18191)
   no enzyme is linked to this step in the database
19. 3-[(6'-methylsulfanyl)hexyl]malate + NAD+ <=> 3-carboxy-9-(methylsulfanyl)-2-oxononanoate + NADH + H+ (RXN-18202)
   no enzyme is linked to this step in the database
20. 3-carboxy-9-(methylsulfanyl)-2-oxononanoate + H+ => 9-(methylsulfanyl)-2-oxononanoate + CO2 (RXN-18203; spontaneous)
21. 9-(methylsulfanyl)-2-oxononanoate + acetyl-CoA + H2O => H+ + 2-[(7'-methylthio)heptyl]malate + coenzyme A (EC 2.3.3.c; RXNQT-4175)
   no enzyme is linked to this step in the database
22. 2-[(7'-methylthio)heptyl]malate <=> 2-[(2'-methylthio)heptyl]maleate + H2O (RXN-18192)
   no enzyme is linked to this step in the database
23. 2-[(2'-methylthio)heptyl]maleate + H2O <=> 3-[(7'-methylsulfanyl)heptyl]malate (RXN-18193)
   no enzyme is linked to this step in the database
24. 3-[(7'-methylsulfanyl)heptyl]malate + NAD+ <=> 3-carboxy-10-(methylsulfanyl)-2-oxodecanoate + NADH + H+ (RXN-18200)
   no enzyme is linked to this step in the database
25. 3-carboxy-10-(methylsulfanyl)-2-oxodecanoate + H+ => 10-(methylsulfanyl)-2-oxodecanoate + CO2 (RXN-18201; spontaneous)
26. 10-(methylsulfanyl)-2-oxodecanoate + a proteinogenic amino acid <=> L-hexahomomethionine + a 2-oxo carboxylate (EC 2.6.1; RXNQT-4349)
   no enzyme is linked to this step in the database
27. 9-(methylsulfanyl)-2-oxononanoate + a proteinogenic amino acid <=> L-pentahomomethionine + a 2-oxo carboxylate (EC 2.6.1; RXNQT-4348)
   no enzyme is linked to this step in the database
   follows step 20
28. 8-(methylsulfanyl)-2-oxooctanoate + a proteinogenic amino acid <=> L-tetrahomomethionine + a 2-oxo carboxylate (EC 2.6.1; RXNQT-4347)
   no enzyme is linked to this step in the database
   follows step 15
29. 7-(methylsulfanyl)-2-oxoheptanoate + a proteinogenic amino acid <=> L-trihomomethionine + a 2-oxo carboxylate (EC 2.6.1; RXNQT-4346)
   no enzyme is linked to this step in the database
   follows step 10
30. 6-(methylsulfanyl)-2-oxohexanoate + a proteinogenic amino acid <=> L-dihomomethionine + a 2-oxo carboxylate (EC 2.6.1; RXNQT-4345)
   no enzyme is linked to this step in the database
   follows step 5

Genes (1): Zm00020ab301810
